# Solute transport > carrier-mediated transport > VIT family > metal cation transporter (MEB)

Organism: Miscanthus sinensis
Source: MapMan bin assignment (PLAZA 5.0)

Genes assigned to this bin (1):
- Misin19G006400

Identifier: 24.2.12.2
Parent bin: Solute transport > carrier-mediated transport > VIT family
